Cysteine and methionine metabolism - Leptospira iowaensis
KEGG pathway liow00270
Organism: Leptospira iowaensis (Prokaryotes > Bacteria > Spirochaetota > Leptospira)
Derived from the reference map by orthology, which does not show that the pathway is active here.
Only part of this genome's gene assignments is listed here.
Class: Metabolism > Amino acid metabolism

Cysteine and methionine are sulfur-containing amino acids. Cysteine is synthesized from serine through different pathways in different organism groups. In bacteria and plants, cysteine is converted from serine (via acetylserine) by transfer of hydrogen sulfide. In animals, methionine-derived homocysteine is used as sulfur source and its condensation product with serine (cystathionine) is converted to cysteine. Cysteine is metabolized to pyruvate in multiple routes. Methionine is an essential amino acid, which animals cannot synthesize. In bacteria and plants, methionine is synthesized from aspartate. S-Adenosylmethionine (SAM), synthesized from methionine and ATP, is a methyl group donor in many important transfer reactions including DNA methylation for regulation of gene expression. SAM may also be used to regenerate methionine in the methionine salvage pathway.

Methionine salvage pathway (module M00034, partly present):
(1) L-Methionine => S-Adenosyl-L-methionine. Orthophosphate + Diphosphate + S-Adenosyl-L-methionine <=> ATP + L-Methionine + H2O (R00177, EC 2.5.1.6). Catalysed by S-adenosylmethionine synthetase: metK (AB3N60_14965).
(2) S-Adenosyl-L-methionine => S-Adenosylmethioninamine. S-Adenosyl-L-methionine + H+ <=> S-Adenosylmethioninamine + CO2 (R00178, EC 4.1.1.50). Catalysed by S-adenosylmethionine decarboxylase: speD (AB3N60_11610).
(3) S-Adenosylmethioninamine => 5'-Methylthioadenosine. S-Adenosylmethioninamine + Putrescine <=> 5'-Methylthioadenosine + Spermidine (R01920, EC 2.5.1.16). Catalysed by spermidine synthase: speE (AB3N60_18200).
(4) 5'-Methylthioadenosine => 5-Methylthio-D-ribose. Reaction R01401.
(5) 5-Methylthio-D-ribose => S-Methyl-5-thio-D-ribose 1-phosphate. Reaction R04143.
* Alternative to steps 4-5: 5'-Methylthioadenosine => S-Methyl-5-thio-D-ribose 1-phosphate. 5'-Methylthioadenosine + Orthophosphate <=> Adenine + S-Methyl-5-thio-D-ribose 1-phosphate (R01402, EC 2.4.2.28). Catalysed by 5'-methylthioadenosine phosphorylase: mtnP (AB3N60_00335); purine-nucleoside/S-methyl-5'-thioadenosine phosphorylase / adenosine deaminase: AB3N60_11805.
(6) S-Methyl-5-thio-D-ribose 1-phosphate <=> S-Methyl-5-thio-D-ribulose 1-phosphate (R04420, EC 5.3.1.23). Catalysed by methylthioribose-1-phosphate isomerase: mtnA (AB3N60_14760).
(7) S-Methyl-5-thio-D-ribulose 1-phosphate => 2,3-Diketo-5-methylthiopentyl-1-phosphate. S-Methyl-5-thio-D-ribulose 1-phosphate <=> 2,3-Diketo-5-methylthiopentyl-1-phosphate + H2O (R07392, EC 4.2.1.109). Catalysed by methylthioribulose-1-phosphate dehydratase: mtnB (AB3N60_18675).
(8) 2,3-Diketo-5-methylthiopentyl-1-phosphate => 2-Hydroxy-3-keto-5-methylthiopentenyl-1-phosphate. Reaction R07393.
(9) 2-Hydroxy-3-keto-5-methylthiopentenyl-1-phosphate => 1,2-Dihydroxy-5-(methylthio)pent-1-en-3-one. Reaction R07394.
* Alternative to steps 8-9: 2,3-Diketo-5-methylthiopentyl-1-phosphate => 1,2-Dihydroxy-5-(methylthio)pent-1-en-3-one. 2,3-Diketo-5-methylthiopentyl-1-phosphate + H2O <=> 1,2-Dihydroxy-5-(methylthio)pent-1-en-3-one + Orthophosphate (R07395, EC 3.1.3.77). Catalysed by enolase-phosphatase E1: mtnC (AB3N60_14925).
(10) 1,2-Dihydroxy-5-(methylthio)pent-1-en-3-one => 4-Methylthio-2-oxobutanoic acid. Reaction R07364.
(11) 4-Methylthio-2-oxobutanoic acid => L-Methionine. Reaction R07396 or R12507.

Further reactions:
* 4-Phospho-L-aspartate => L-Aspartate 4-semialdehyde. L-Aspartate 4-semialdehyde + Orthophosphate + NADP+ <=> 4-Phospho-L-aspartate + NADPH + H+ (R02291, EC 1.2.1.11). Catalysed by aspartate-semialdehyde dehydrogenase: asd (AB3N60_19010).
* L-Homoserine => O-Phospho-L-homoserine. ATP + L-Homoserine <=> ADP + O-Phospho-L-homoserine (R01771, EC 2.7.1.39). Catalysed by homoserine kinase: thrB (AB3N60_05575).
* L-Homocysteine => L-Methionine. 5-Methyltetrahydrofolate + L-Homocysteine <=> Tetrahydrofolate + L-Methionine (R00946, EC 2.1.1.13). Catalysed by 5-methyltetrahydrofolate--homocysteine methyltransferase: metH (AB3N60_18590).
* S-Adenosyl-L-homocysteine => L-Homocysteine. S-Adenosyl-L-homocysteine + H2O <=> Adenosine + L-Homocysteine (R00192, EC 3.13.2.1). Catalysed by adenosylhomocysteinase: ahcY (AB3N60_18600).
* L-Serine <=> O-Acetyl-L-serine. L-Serine + Acetyl-CoA <=> O-Acetyl-L-serine + CoA (R00586, EC 2.3.1.30). Catalysed by serine O-acetyltransferase: cysE (AB3N60_00165), epsC (AB3N60_03415).
* (S)-2-Aminobutanoate => gamma-L-Glutamyl-L-2-aminobutyrate. ATP + L-Glutamate + (S)-2-Aminobutanoate <=> ADP + Orthophosphate + gamma-L-Glutamyl-L-2-aminobutyrate (R10993, EC 6.3.2.2). Catalysed by glutamate---cysteine ligase: gshA (AB3N60_09480).
* O-Succinyl-L-homoserine => L-Homocysteine. O-Succinyl-L-homoserine + Hydrogen sulfide <=> L-Homocysteine + Succinate (R01288, EC 2.5.1.-). Catalysed by O-succinylhomoserine sulfhydrylase: AB3N60_13060.
* 3-Sulfino-L-alanine => 3-Sulfinylpyruvate. 3-Sulfino-L-alanine + 2-Oxoglutarate <=> 3-Sulfinylpyruvate + L-Glutamate (R02619, EC 2.6.1.1). Catalysed by aspartate aminotransferase: AB3N60_12905.
* L-Cysteine <=> Mercaptopyruvate. L-Cysteine + 2-Oxoglutarate <=> Mercaptopyruvate + Glutamate (R00896, EC 2.6.1.1). Catalysed by aspartate aminotransferase: AB3N60_12905.
* L-Cysteate <=> 3-Sulfopyruvate. L-Cysteate + 2-Oxoglutarate <=> 3-Sulfopyruvate + L-Glutamate (R02433, EC 2.6.1.1). Catalysed by aspartate aminotransferase: AB3N60_12905.
* O-Phospho-L-serine <=> 3-Phosphonooxypyruvate. O-Phospho-L-serine + 2-Oxoglutarate <=> 3-Phosphonooxypyruvate + L-Glutamate (R04173, EC 2.6.1.52). Catalysed by phosphoserine aminotransferase: serC (AB3N60_12025).
* 1-Aminocyclopropane-1-carboxylate => 2-Oxobutanoate. 1-Aminocyclopropane-1-carboxylate + H2O <=> 2-Oxobutanoate + Ammonia (R00997, EC 3.5.99.7). Catalysed by 1-aminocyclopropane-1-carboxylate deaminase: AB3N60_08450.

Modules complete in this genome:
* Cysteine biosynthesis, serine => cysteine (M00021)
